Organism: Maribacter stanieri. Proteins placed by automatic annotation (unreviewed entries).

Sub-pathway: GDP-L-fucose from GDP-alpha-D-mannose
Step 2 of 2: GDP-L-fucose synthase (EC 1.1.1.271). Genes: fcl (SAMN04488010_1158, A0A1I6I5Q1)
  GDP-beta-L-fucose + NADP(+) = GDP-4-dehydro-alpha-D-rhamnose + NADPH + H(+) [RHEA:18885]

Pathway: GDP-L-fucose biosynthesis via de novo pathway (nucleotide-sugar biosynthesis) in Maribacter stanieri.
